Prephenate biosynthesis in Malus baccata

Class: Metabolic intermediate biosynthesis. Proteins placed by automatic annotation (unreviewed entries).

Sub-pathway: prephenate from chorismate
Step 1 of 1: chorismate mutase (EC 5.4.99.5). Genes: C1H46_039856 (A0A540KK64), C1H46_031812 (A0A540L820), C1H46_027258 (A0A540LL69), C1H46_027034 (A0A540LLL9), C1H46_025137 (A0A540LS87), C1H46_025135 (A0A540LSB9), C1H46_019124 (A0A540M9V6), C1H46_003183 (A0A540NJF3)
  chorismate = prephenate [RHEA:13897]
